GMP biosynthesis in Paralcaligenes ureilyticus

Class: Purine metabolism. Proteins placed by automatic annotation (unreviewed entries).

Sub-pathway: GMP from XMP (L-Gln route)
Step 1 of 1: GMP synthase (glutamine-hydrolyzing) (EC 6.3.5.2). Genes: guaA (EDC26_11856, A0A4V2UX93)
  XMP + L-glutamine + ATP + H2O = GMP + L-glutamate + AMP + diphosphate + 2 H(+) [RHEA:11680]
